Peptidoglycan recycling in Pelagivirga sediminicola

Class: Cell wall biogenesis. Proteins placed by automatic annotation (unreviewed entries).

Member: anhydro-N-acetylmuramic acid kinase (EC 2.7.1.170). Genes: anmK (DC366_15045, A0A2T7G485)
  1,6-anhydro-N-acetyl-beta-muramate + ATP + H2O = N-acetyl-D-muramate 6-phosphate + ADP + H(+) [RHEA:24952]
